Coenzyme A biosynthesis in Caldicellulosiruptor obsidiansis OB47

Class: Cofactor biosynthesis. Proteins placed by automatic annotation (unreviewed entries).

Sub-pathway: CoA from (R)-pantothenate
Step 1 of 5: pantothenate kinase (EC 2.7.1.33). Genes: coaX (COB47_0489, D9TII0)
  (R)-pantothenate + ATP = (R)-4'-phosphopantothenate + ADP + H(+) [RHEA:16373]
Step 3 of 5: phosphopantothenoylcysteine decarboxylase (EC 4.1.1.36); phosphopantothenate--cysteine ligase (CTP) (EC 6.3.2.5). Genes: coaBC (COB47_1488, D9TL95)
  N-[(R)-4-phosphopantothenoyl]-L-cysteine + H(+) = (R)-4'-phosphopantetheine + CO2 [RHEA:16793]
  (R)-4'-phosphopantothenate + L-cysteine + CTP = N-[(R)-4-phosphopantothenoyl]-L-cysteine + CMP + diphosphate + H(+) [RHEA:19397]
Step 4 of 5: pantetheine-phosphate adenylyltransferase (EC 2.7.7.3). Genes: coaD (COB47_1329, D9TKT9)
  (R)-4'-phosphopantetheine + ATP + H(+) = 3'-dephospho-CoA + diphosphate [RHEA:19801]
Step 5 of 5: dephospho-CoA kinase (EC 2.7.1.24). Genes: coaE (COB47_1114, D9TK81)
  3'-dephospho-CoA + ATP = ADP + CoA + H(+) [RHEA:18245]
